# Myc (part 2 of 2)
Organism: Mus musculus (translated from human by orthology)
Identifier: P01108
Protein name: Myc proto-oncogene protein

Regulation collected from pathway and interaction resources:
- Maz induces transcription of Myc [DoRothEA-A, ExTRI, FANTOM4, NTNU.Curated, PAZAR, DoRothEA confidence A; PMID 10383467, 10669750, 11527412, 1549358, 1567856, 21559684, 2721961, 7988563, 8355712, 8844723, 9294605]
- Myb induces transcription of Myc [ExTRI, FANTOM4, IntAct, RegNetwork, TRED, TRRUST, DoRothEA confidence A; PMID 11259163, 1588953, 1594249, 16088151, 1679531, 18408764, 19609274, 2233716, 8382794, 8474446, 9596659]
- Yy1 (Transcriptional repressor protein YY1) inhibits (majority of sources) or activates Myc [ExTRI, NTNU.Curated, SIGNOR, TFactS, TRRUST, DoRothEA confidence A; PMID 10528225, 10713181, 16314465, 16878156, 17287852, 17434929, 18490439, 18542060, 19279113, 8266081, 9797456]
- Tp53 (Cellular tumor antigen p53) represses transcription of Myc [DoRothEA-A, ExTRI, FANTOM4, HTRI, HTRIdb, PAZAR, RegNetwork, TRED, TRRUST, DoRothEA confidence A; PMID 11179471, 1400626, 16107691, 16980608, 19202062, 19411072, 8479742, 8741680, 9196053, 9632756]
- E2f1 (Transcription factor E2F1) induces transcription of Myc [DoRothEA-A, ExTRI, FANTOM4, HTRI, HTRIdb, NTNU.Curated, PAZAR, ReMap, TFactS, TRRUST, DoRothEA confidence A; PMID 11705881, 12629508, 1549358, 1567856, 24038073, 2721961, 7753559, 8208548, 8355712]
- Jun (Transcription factor Jun) activates (majority of sources) or inhibits Myc [ExTRI, FANTOM4, IntAct, KEGG, NTNU.Curated, RegNetwork, TRED, TRRUST, DoRothEA confidence A; PMID 14523011, 1774959, 18037408, 20410304, 21607323, 21835891, 2498162, 8276360]
- Smad3 (SMAD family member 3) represses transcription of Myc [DoRothEA-A, ExTRI, FANTOM4, KEGG, NTNU.Curated, RegNetwork, SIGNOR, TRED, TRRUST, DoRothEA confidence A; PMID 11689553, 14993291, 15930298, 16205635, 17114344, 17132729, 20516082, 25238097]
- Sp1 induces transcription of Myc [ExTRI, FANTOM4, KEGG, NTNU.Curated, ReMap, RegNetwork, TRED, TRRUST, DoRothEA confidence A; PMID 11470523, 2057364, 2284094, 7753559, 8355712, 8437848, 9492315]
- Tcf4 induces transcription of Myc [ExTRI, NTNU.Curated, SIGNOR, TRRUST, DoRothEA confidence D; PMID 15928669, 18852287, 19561604, 19662654, 19778454, 20133699, 21533051]
- Pgr (Progesterone receptor) represses transcription of Myc [ExTRI, FANTOM4, IntAct, NTNU.Curated, RegNetwork, TRED, TRRUST, DoRothEA confidence A; PMID 10651641, 22396492, 22892083, 8701093, 9305935, 9408078]
- E2f4 (Transcription factor E2F4) represses transcription of Myc [ExTRI, FANTOM4, KEGG, NTNU.Curated, PAZAR, ReMap, RegNetwork, TRED, TRRUST, DoRothEA confidence A; PMID 11689553, 12757710, 17132729, 17699159, 24573694]
- Tbp (TATA-box-binding protein) induces transcription of Myc [ExTRI, FANTOM4, IntAct, JASPAR, ReMap, TRRUST, DoRothEA confidence A; PMID 14506152, 15876353, 20886042, 7880838, 9797456]
- Zbtb14 (Zinc finger and BTB domain-containing protein 14) represses transcription of Myc [ExTRI, GOA, SIGNOR; PMID 10080939, 10936031, 8367294, 9092617, 9618270]
- Cebpa (CCAAT/enhancer-binding protein alpha) represses transcription of Myc [ExTRI, FANTOM4, KEGG, NTNU.Curated, PAZAR, SIGNOR, TRRUST, DoRothEA confidence A; PMID 11340171, 12032779, 12757710, 20581311]
- Hnf4a (Hepatocyte nuclear factor 4-alpha) induces transcription of Myc [ExTRI, IntAct, PAZAR, TRRUST, DoRothEA confidence A; PMID 12591729, 15024077, 19966299, 23714368]
- Lef1 (Lymphoid enhancer-binding factor 1) induces transcription of Myc [ExTRI, FANTOM4, KEGG, KEGG-MEDICUS, NTNU.Curated, Pavlidis2021, RegNetwork, SIGNOR, TRED, TRRUST, DoRothEA confidence A; PMID 17132729, 18202148, 19620402, 19653274]
- Mxi1 (Max-interacting protein 1) represses transcription of Myc [ExTRI, GEREDB, NTNU.Curated, TRRUST, DoRothEA confidence D; PMID 14716294, 8637719, 8838813, 9872993]
- Prdm1 (PR domain zinc finger protein 1) represses transcription of Myc [DoRothEA-A, ExTRI, FANTOM4, NTNU.Curated, SIGNOR, TRRUST, DoRothEA confidence A; PMID 10713181, 11279146, 12032779, 12626569]
- Zbtb16 represses transcription of Myc [ExTRI, FANTOM4, NTNU.Curated, Pavlidis2021, DoRothEA confidence D; PMID 14645547, 17360752, 19723763, 19855079]
- Ar (Androgen receptor) induces transcription of Myc [DoRothEA-A, ExTRI, FANTOM4, HTRIdb, NTNU.Curated, RegNetwork, TRED, TRRUST, DoRothEA confidence A; PMID 12799378, 20610535, 24512546]
- Foxm1 induces transcription of Myc [DoRothEA-A, FANTOM4, GEREDB, IntAct, PAZAR, TFe, TRRUST, DoRothEA confidence A; PMID 16965535, 18408007, 23804320]
- Fubp1 regulates transcription of Myc [TRRUST; PMID 11239393, 18193062, 24117486]
- Gata1 (Erythroid transcription factor) represses transcription of Myc [ExTRI, HTRI, HTRIdb, NTNU.Curated, DoRothEA confidence D; PMID 12832487, 19522008, 24336126]
- Hdac3 (Histone deacetylase 3) represses transcription of Myc [TRRUST; PMID 19279113, 23079660, 23714368]
- Id2 (DNA-binding protein inhibitor ID-2) represses transcription of Myc [ExTRI, NTNU.Curated; PMID 16776654, 19289167, 24573694]
- Rb1 (Retinoblastoma-associated protein) represses transcription of Myc [TRRUST; PMID 10200487, 7680889, 9671466]
- Rbpj (Recombining binding protein suppressor of hairless) inhibits (majority of sources) or activates Myc [ExTRI, KEGG-MEDICUS, NTNU.Curated, TFactS; PMID 10644343, 16847353, 18490439]
- Rel induces transcription of Myc [ExTRI, FANTOM4, NTNU.Curated, DoRothEA confidence D; PMID 15345217, 7869034, 12471115]
- Tcf3 activates (majority of sources) or inhibits Myc [NTNU.Curated, TRRUST, DoRothEA confidence D; PMID 21788410, 22384858, 22564737]
- Wt1 represses transcription of Myc [ExTRI, FANTOM4, NTNU.Curated, RegNetwork, TRED, TRRUST, DoRothEA confidence A; PMID 15286719, 17634147, 20842112]
- Ahr induces transcription of Myc [ExTRI, FANTOM4, NTNU.Curated, TRRUST, DoRothEA confidence A; PMID 11114727, 16091746]
- Brca1 (Breast cancer type 1 susceptibility protein homolog) induces transcription of Myc [TRRUST; PMID 12032322, 12646176]
- Erf represses transcription of Myc [ExTRI, GEREDB, NTNU.Curated; PMID 17525531, 17699159]
- Erg (Transcriptional regulator ERG) induces transcription of Myc [GEREDB, SIGNOR; PMID 20820186, 25277175]
- Ets2 (Protein C-ets-2) induces transcription of Myc [ARACNe-GTEx, GEREDB, RegNetwork, TRED, TRRUST, DoRothEA confidence A; PMID 22108824, 9500466]
- Ewsr1 induces transcription of Myc [ExTRI, NTNU.Curated; PMID 11423975, 8164678]
- Gata2 (Endothelial transcription factor GATA-2) induces transcription of Myc [DoRothEA-A, ENCODE-proximal, HTRI, HTRIdb, ORegAnno, PAZAR, Pavlidis2021, DoRothEA confidence A; PMID 19522008, 22951020]
- Isl1 (Insulin gene enhancer protein ISL-1) induces transcription of Myc [ExTRI, NTNU.Curated; PMID 21829621, 24845569]
- Jund (Transcription factor JunD) induces transcription of Myc [ExTRI, FANTOM4, NTNU.Curated, Pavlidis2021, DoRothEA confidence D; PMID 14523011, 21835891]
- Max (Protein max) represses transcription of Myc [ExTRI, NTNU.Curated, TRRUST, DoRothEA confidence D; PMID 7700652, 9797456]
- Mybl2 (Myb-related protein B) induces transcription of Myc [ExTRI, FANTOM4, GEREDB, TRRUST, DoRothEA confidence A; PMID 14769798, 1594249]
- Ndn (Necdin) induces transcription of Myc [Pavlidis2021, SIGNOR; PMID 24349431, 26384308]
- Nfatc1 induces transcription of Myc [FANTOM4, NTNU.Curated, DoRothEA confidence D; PMID 20516082, 16874304]
- Nfatc2 (Nuclear factor of activated T-cells, cytoplasmic 2) induces transcription of Myc [ExTRI, NTNU.Curated; PMID 22333584, 23858296]
- Nfkb2 (Nuclear factor NF-kappa-B p100 subunit) induces transcription of Myc [ExTRI, FANTOM4, NTNU.Curated, DoRothEA confidence D; PMID 9596659, 9694711]
- Nme2 (Nucleoside diphosphate kinase B) induces transcription of Myc [DoRothEA-A, FANTOM4, GOA, HTRI, HTRIdb, DoRothEA confidence A; PMID 19033359, 8392752]
- Notch1 (Neurogenic locus notch homolog protein 1) represses transcription of Myc [SIGNOR, TFactS; PMID 10644343, 16847353]
- Nr1h3 (Oxysterols receptor LXR-alpha) induces transcription of Myc [ExTRI, NTNU.Curated; PMID 10890879, 12551904]
- Pttg1 (Securin) induces transcription of Myc [TRRUST; PMID 11115508, 22475756]
- Rbl1 (Retinoblastoma-like protein 1) regulates transcription of Myc [TRRUST; PMID 17132729, 9797456]
- Rfx1 (MHC class II regulatory factor RFX1) represses transcription of Myc [FANTOM4, SIGNOR, TRRUST, DoRothEA confidence A; PMID 10918054, 12032779]
- Runx3 represses transcription of Myc [GEREDB, NTNU.Curated, TRRUST, DoRothEA confidence D; PMID 20442291, 24447505]
- Sirt1 (NAD-dependent protein deacetylase sirtuin-1) represses transcription of Myc [TRRUST; PMID 22245592, 22483777]
- Smad4 (SMAD family member 4) represses transcription of Myc [DoRothEA-A, ExTRI, FANTOM4, KEGG, NTNU.Curated, SIGNOR, TRRUST, DoRothEA confidence A; PMID 11689553, 17132729]
- Smad7 (SMAD family member 7) induces transcription of Myc [GEREDB, TRRUST; PMID 15555279, 15922743]
- Usf1 (Upstream stimulatory factor 1) induces transcription of Myc [ExTRI, FANTOM4, NTNU.Curated, DoRothEA confidence D; PMID 9872993, 11115508]
- A0A0R4J020 induces transcription of Myc [ExTRI, NTNU.Curated; PMID 16091746]
- Aatf (Protein AATF) induces transcription of Myc [TRRUST; PMID 20549547]
- Apc represses transcription of Myc [TRRUST; PMID 16510874]
- Arid5b (AT-rich interactive domain-containing protein 5B) induces transcription of Myc [SIGNOR; PMID 29326336]
- Bcl6 (B-cell lymphoma 6 protein homolog) induces transcription of Myc [TRRUST, DoRothEA confidence D; PMID 21394099]
- Bdp1 (Transcription factor TFIIIB component B'' homolog) regulates transcription of Myc [TRRUST; PMID 12734418]
- Bin1 regulates transcription of Myc [TRRUST; PMID 9797456]
- Cebpe (CCAAT/enhancer-binding protein epsilon) represses transcription of Myc [GEREDB, RegNetwork, TRED, TRRUST, DoRothEA confidence A; PMID 12947005]
- Chd8 (ATP-dependent chromatin remodeler CHD8) regulates transcription of Myc [TRRUST; PMID 16949368]
- Cnbp (CCHC-type zinc finger nucleic acid binding protein) represses transcription of Myc [SIGNOR, TRRUST; PMID 23774591]
- Crebbp induces transcription of Myc [NTNU.Curated; PMID 17287852]
- Dlx2 (Homeobox protein DLX-2) induces transcription of Myc [ExTRI, NTNU.Curated; PMID 21897365]
- Dlx5 (Homeobox protein DLX-5) induces transcription of Myc [ExTRI, Pavlidis2021, SIGNOR, TRRUST, DoRothEA confidence D; PMID 19497851]
- E2f5 (Transcription factor E2F5) represses transcription of Myc [KEGG, NTNU.Curated, TRRUST, DoRothEA confidence A; PMID 17132729]
- Elf1 (ETS-related transcription factor Elf-1) induces transcription of Myc [ExTRI, NTNU.Curated; PMID 9461638]
- Ep300 (Histone acetyltransferase p300) represses transcription of Myc [TRRUST; PMID 19279113]
- Etv3 (ETS translocation variant 3) represses transcription of Myc [GOA; PMID 12007404]
- Ezh2 (Histone-lysine N-methyltransferase EZH2) represses transcription of Myc [TRRUST; PMID 23079660]
- Fli1 (Friend leukemia integration 1 transcription factor) induces transcription of Myc [ExTRI, NTNU.Curated; PMID 8164678]
- Fosb (Protein FosB) induces transcription of Myc [Pavlidis2021; PMID 21835891]
- Foxa1 (Hepatocyte nuclear factor 3-alpha) induces transcription of Myc [IntAct, PAZAR, TRRUST, DoRothEA confidence A; PMID 24512546]
- Foxo6 (Forkhead box protein O6) induces transcription of Myc [ExTRI, IntAct, NTNU.Curated, DoRothEA confidence D; PMID 23714368]
- Foxp1 induces transcription of Myc [JASPAR, NTNU.Curated, PAZAR, DoRothEA confidence C; PMID 25238097]
- Foxp3 (Forkhead box protein P3) regulates transcription of Myc [HTRIdb; PMID 20554955]
- Gata3 (Trans-acting T-cell-specific transcription factor GATA-3) induces transcription of Myc [GEREDB, IntAct, PAZAR, DoRothEA confidence A; PMID 18471881]
- Gfi1 induces transcription of Myc [HTRI, HTRIdb, DoRothEA confidence D; PMID 19522008]
- Hdac11 (Histone deacetylase 11) regulates transcription of Myc [TRRUST; PMID 20493879]
- Hdac2 regulates transcription of Myc [TRRUST; PMID 20493879]
- Hic1 (Hypermethylated in cancer 1 protein) represses transcription of Myc [SIGNOR, TRRUST, DoRothEA confidence D; PMID 24067369]
- Hivep1 represses transcription of Myc [NTNU.Curated; PMID 23421821]
- Hlx (H2.0-like homeobox protein) represses transcription of Myc [SIGNOR; PMID 20008130]
- Hoxa1 induces transcription of Myc [TRRUST, DoRothEA confidence D; PMID 15665309]
- Ikzf1 represses transcription of Myc [ExTRI, NTNU.Curated; PMID 20566697]
- Ikzf3 (Zinc finger protein Aiolos) represses transcription of Myc [ExTRI, NTNU.Curated; PMID 20566697]
- Klf11 (Krueppel-like factor 11) represses transcription of Myc [ExTRI, FANTOM4, NTNU.Curated, DoRothEA confidence D; PMID 17114344]
- Klf2 (Krueppel-like factor 2) represses transcription of Myc [ExTRI, NTNU.Curated; PMID 11477405]
- Klf4 (Krueppel-like factor 4) induces transcription of Myc [ExTRI, NTNU.Curated; PMID 17974960]
- Klf5 (Krueppel-like factor 5) induces transcription of Myc [ExTRI, GEREDB, NTNU.Curated; PMID 19684017]
- L3mbtl1 (Lethal(3)malignant brain tumor-like protein 1) induces transcription of Myc [TRRUST, DoRothEA confidence D; PMID 23543057]
- Meis1 (Homeobox protein Meis1) induces transcription of Myc [ExTRI, GEREDB, NTNU.Curated; PMID 18216175]
- Mta1 (Metastasis-associated protein MTA1) induces transcription of Myc [TRRUST; PMID 12431981]
- Mybl1 induces transcription of Myc [ExTRI, NTNU.Curated; PMID 10910917]
- Nf1 (Neurofibromin) induces transcription of Myc [TRRUST; PMID 9562250]
- Nfe2l2 (Nuclear factor erythroid 2-related factor 2) represses transcription of Myc [ExTRI, NTNU.Curated; PMID 22911891]
- Nfic (Nuclear factor 1 C-type) regulates transcription of Myc [FANTOM4, HOCOMOCO, RegNetwork, TRED, DoRothEA confidence A; PMID 3076067]
- Nr0b2 (Nuclear receptor subfamily 0 group B member 2) represses transcription of Myc [NTNU.Curated; PMID 12571228]
- Nr3c1 (Glucocorticoid receptor) induces transcription of Myc [ExTRI, NTNU.Curated; PMID 10976916]
- Ovol1 (Putative transcription factor Ovo-like 1) represses transcription of Myc [ExTRI, NTNU.Curated; PMID 16636146]
- Patz1 (POZ (BTB) and AT hook-containing zinc finger 1) induces transcription of Myc [ExTRI, NTNU.Curated; PMID 10669750]
- Pin1 (Peptidyl-prolyl cis-trans isomerase NIMA-interacting 1) induces transcription of Myc [GOA; PMID 11533658]
- Pin1rt1 induces transcription of Myc [GOA; PMID 11533658]
- Pou2f1 regulates transcription of Myc [FANTOM4, RegNetwork, TRED, DoRothEA confidence A; PMID 2498322]
- Prdm2 represses transcription of Myc [ExTRI, NTNU.Curated; PMID 16356493]
- Rara (Retinoic acid receptor alpha) induces transcription of Myc [ExTRI, IntAct, KEGG, NTNU.Curated, DoRothEA confidence A; PMID 19855079]
- Rcor2 (REST corepressor 2) induces transcription of Myc [ExTRI, NTNU.Curated; PMID 19522008]
- Relb (Transcription factor RelB) induces transcription of Myc [ExTRI, NTNU.Curated; PMID 16260626]
- Runx1 represses transcription of Myc [SIGNOR; PMID 29958106]
- Satb1 represses transcription of Myc [ExTRI, SIGNOR; PMID 23563689]
- Satb2 (DNA-binding protein SATB2) induces transcription of Myc [Pavlidis2021; PMID 28167342]
- Skil (Ski-like protein) represses transcription of Myc [ExTRI, NTNU.Curated; PMID 15930298]
- Smad1 (SMAD family member 1) induces transcription of Myc [Pavlidis2021, TFactS; PMID 15576399]
- Smad2 (SMAD family member 2) induces transcription of Myc [NTNU.Curated; PMID 25238097]
- Snip1 (Smad nuclear-interacting protein 1) regulates transcription of Myc [TRRUST; PMID 17157259]
- Sp3 (Transcription factor Sp3) induces transcription of Myc [ExTRI, FANTOM4, NTNU.Curated, RegNetwork, TRED, DoRothEA confidence A; PMID 9020109]
- Srsf1 (Serine/arginine-rich splicing factor 1) regulates transcription of Myc [TRRUST; PMID 22545246]
- Stat4 induces transcription of Myc [ExTRI, GEREDB, KEGG, RegNetwork, TRED, TRRUST, DoRothEA confidence A; PMID 10702306]
- Tbl1x (F-box-like/WD repeat-containing protein TBL1X) induces transcription of Myc [TRRUST; PMID 20493879]
- Tfdp1 (Transcription factor Dp-1) induces transcription of Myc [ExTRI, NTNU.Curated; PMID 7753559]
- Tfdp2 induces transcription of Myc [ExTRI, NTNU.Curated; PMID 24038073]
- Thap11 (THAP domain-containing protein 11) represses transcription of Myc [ExTRI, GEREDB, GOA, NTNU.Curated; PMID 19008924]
- Tlx1 induces transcription of Myc [TRRUST, DoRothEA confidence D; PMID 20618946]
- Wdr5 (WD repeat-containing protein 5) regulates transcription of Myc [TRRUST; PMID 24782528]
- Zbtb32 represses transcription of Myc [ExTRI, NTNU.Curated; PMID 20147518]
- Zbtb7a (Zinc finger and BTB domain-containing protein 7A) represses transcription of Myc [ENCODE-proximal, GEREDB, TRRUST, DoRothEA confidence D; PMID 17189472]
- Zmiz1 (Zinc finger MIZ domain-containing protein 1) induces transcription of Myc [SIGNOR; PMID 26522984]
- Znf382 (Zinc finger protein 382) represses transcription of Myc [TRRUST, DoRothEA confidence D; PMID 20682794]
- Transcription factors without a cited paper, each regulates transcription of Myc: Ets1 [ReMap, RegNetwork, TRED, DoRothEA confidence B]; Ppara [KEGG, RegNetwork, TRED, DoRothEA confidence A]; Stat1 [KEGG, PAZAR, RegNetwork, TRED, DoRothEA confidence A]; Tfap2c [IntAct, PAZAR, DoRothEA confidence A]
- Transcription factors without a cited paper, each induces transcription of Myc: Tcf7, Tcf7l1 [KEGG-MEDICUS]
- Phosphorylation at Thr8 by Raf1 [PhosphoSite, dbPTM; PMID 9315742]; Zhx2 [PhosphoSite, dbPTM; PMID 9315742]
- Phosphorylation at Tyr32 by Abl1 [PhosphoSite]
- Phosphorylation at Thr58 by Gsk3b [BEL-Large-Corpus, KEA, PhosphoNetworks, PhosphoSite, REACH, RLIMS-P, SIGNOR, Sparser, phosphoELM; PMID 11018017, 14563837, 15150404, 17081983, 17570479, 15212693, 16023596, 16855632, 18408012, 18463697, 18679417, 20543859, 20604938, 21113395, 21646472, 21793804, 22461507, 22481935, 22735579, 22893788, 23300995, 23668310, 23964270, 24265759, 24662831, 24703688, 25333250, 25647305, 26644860, 26751215, 27684546, 27923829, 29105817, 29229669, 29258530, 30003124, 30037819, 30914792, 31311847, 31638140, 32102485, 32365809, 32434218, 33012625, 33375682, 33541412, 33568357, 33627622, 34064895, 34289988]; Gsk3a [KEA, PhosphoNetworks, PhosphoSite, REACH, SIGNOR, phosphoELM; PMID 11018017, 14563837, 15150404, 17081983, 16023596, 29382851]; Brd4 [SIGNOR; PMID 32482868]; Brd4 [REACH, SIGNOR, Sparser; PMID 32482868]; Mapk1 [PhosphoNetworks, PhosphoSite]
- Ubiquitination at Thr58 by Rnf115 [SIGNOR; PMID 22844532]
- Dephosphorylation at Ser62 by Ppp2cb [SIGNOR; PMID 16987807]
- Phosphorylation at Ser62 by Cdk2 [KEA, REACH, RLIMS-P, SIGNOR, Sparser, dbPTM; PMID 17570479, 20445224, 20807678, 22348395, 29896817, 31431461, 33260316, 33356836, 35039060, 15103331, 17081983, 17558397, 18669648, 19966300, 20713526, 8386367]; Mapk1 [BEL-Large-Corpus, KEA, PhosphoNetworks, PhosphoSite, REACH, RLIMS-P, SIGNOR, Sparser, phosphoELM; PMID 1651323, 17081983, 17570479, 15212693, 17251036, 27167001, 31679823, 7957875, 8386367]; Pim1 [REACH, SIGNOR, Sparser; PMID 25749412, 27775704, 28505071, 29472550, 33801599]; Cdk5 [PhosphoSite, REACH, RLIMS-P, Sparser; PMID 18408012, 27463676, 30205044, 33396266]; Gsk3b [KEA, PhosphoSite, REACH; PMID 17570479, 26751215, 29258530]; Mapk3 [BEL-Large-Corpus, PhosphoSite, REACH, SIGNOR; PMID 31944568, 32482868]; Mapk8 [KEA, PhosphoSite, SIGNOR; PMID 15210690, 10551811]; Mapk9 [PhosphoSite, SIGNOR; PMID 10551811]; Cdk9 [SIGNOR, Sparser; PMID 31311847]; Dyrk1a [REACH, RLIMS-P, SIGNOR, Sparser; PMID 24901999]; Ppp2cb [SIGNOR; PMID 16987807]; Plk1 [PhosphoSite, REACH; PMID 25915540]; Mapk7 [PhosphoSite, Sparser; PMID 33504580]; Mtor [PhosphoSite]
- Phosphorylation at Ser67 by Chuk [PhosphoSite, Sparser]; Csnk1a1 [PhosphoSite]; Ikbkb [PhosphoSite]
- Phosphorylation at Ser71 by Mapk8 [KEA, PhosphoSite, SIGNOR; PMID 11243879, 10551811]; Mapk9 [PhosphoSite, SIGNOR; PMID 10551811]; Chuk [PhosphoSite, Sparser]; Ikbkb [PhosphoSite]
- Phosphorylation at Tyr74 by Abl1 [PhosphoSite, REACH, Sparser; PMID 23318434]
- Acetylation at Lys144 by Kat2b [dbPTM; PMID 16126174]
- Acetylation at Lys158 by Kat2b [dbPTM; PMID 16126174]
- Phosphorylation at Ser249 by Csnk2a1 [PhosphoSite]
- Phosphorylation at Ser250 by Csnk2a1 [PhosphoSite]
- Phosphorylation at Ser252 by Csnk1a1 [PhosphoSite, RLIMS-P, Sparser; PMID 22025562, 29793495]; Csnk2a1 [PhosphoSite]
- Acetylation at Lys275 by Kat2b [dbPTM; PMID 16126174]
- Phosphorylation at Ser293 by Pim1 [PhosphoSite]; Pim2 [PhosphoSite]; Pim3 [PhosphoSite]
- Acetylation at Lys317 by Kat2b [dbPTM; PMID 16126174]
- Acetylation at Lys323 by Kat2b [dbPTM; PMID 16126174]
- Phosphorylation at Ser329 by Pim1 [PhosphoSite, REACH, Sparser; PMID 25749412]; Pim2 [PhosphoSite]
- Phosphorylation at Ser347 by Csnk2a1 [PhosphoSite]
- Phosphorylation at Ser348 by Csnk2a1 [PhosphoSite]
- Phosphorylation at Thr358 by Pak2 [KEA, NCI-PID, PhosphoSite, REACH; PMID 14749374, 29695509]
- Acetylation at Lys371 by Kat2b [dbPTM; PMID 16126174]
- Phosphorylation at Ser373 by Pak2 [KEA, NCI-PID, PhosphoSite; PMID 14749374]
- Phosphorylation at Thr400 by Pak2 [KEA, NCI-PID, PhosphoSite, RLIMS-P; PMID 14749374, 29695509]
- Binding partners, no direction known: A3KG93 [HuRI, IntAct; PMID 23455924, 32296183]; Atxn10 [HINT, IntAct; PMID 26496610, 32814053]; Azi2 [KEGG]; Bin1 [BioGRID, HINT, HPRD, LMPID, Lit-BM-17; PMID 30253944, 10380878, 15992821, 11306501]; Brca1 [BioGRID, DIP, HINT, HPRD, Lit-BM-17, SPIKE; PMID 12646176, 9788437, 14612409, 20215511, 11916966, 16713569]; Ccar2 [HINT, IntAct, Lit-BM-17, SPIKE; PMID 17314511, 17353931, 22190494]; Ccnt1 [HINT, HPRD; PMID 11673469, 12944920]; Cdca7l [HINT, Lit-BM-17; PMID 15994933, 16829576]; Clgn [KEGG]; Ddx25 [KEGG]; Eftud2 [HINT, IntAct, SPIKE; PMID 17314511, 17353931]; Elf3 [CancerCellMap, HPRD; PMID 1651323]; Ep400 [HINT, HPRD, IntAct; PMID 11509179, 18413597]; Gls2 [KEGG]; Gtf2f1 [BioGRID, HINT, HPRD; PMID 8755740, 30415952]; Gtf3c3 [HINT, IntAct, SPIKE; PMID 17353931, 32814053]; Hey1 [KEGG]; Hk1 [KEGG]; Kdm5a [SPIKE; PMID 17311883]; Kdm5b [SPIKE; PMID 17311883]; Ldhal6b [KEGG]; Mcm7 [HINT, IntAct, Lit-BM-17, SPIKE; PMID 17314511, 17353931]; Mlh1 [HPRD, Lit-BM-17; PMID 12584560]; Myc [HINT, NetPath; PMID 12553908, 27748763, 31260268, 9184233, 12873812]; Naa25 [KEGG]; Nckap1 [KEGG]; Nfyb [HPRD, Wang; PMID 11282029]; Osgepl1 [KEGG]; Pfdn5 [BioGRID, DIP, HINT, HPRD, Lit-BM-17; PMID 11567024, 17728244, 9792694, 11585818, 11844794, 22844532]; Pgam1 [KEGG]
- Binding partners, no direction known: Ppard [Cui2007, Wang]; Prdx1 [HINT, HPRD; PMID 12196529]; Ruvbl2 [BioGRID, DIP, HINT; PMID 20509972, 12660246, 35271311]; Sf3b1 [SPIKE; PMID 20936779]; Sin3b [IntAct, Lit-BM-17; PMID 24951594]; Sirt1 [HINT, IntAct; PMID 21807113, 22190494]; Skp1 [HINT, Lit-BM-17, SPIKE; PMID 16376880, 12963825, 17314511, 21988832]; Slc2a2 [KEGG]; Smarca4 [HINT, SPIKE; PMID 14559996, 17353931]; Snip1 [HPRD, IntAct, Lit-BM-17, SPIKE; PMID 17157259, 17145710]; Supt3 [DIP, HINT, HPRD; PMID 12660246, 17967894]; Tbp [HPRD, SPIKE; PMID 15723054, 16713569]; Thrb [KEGG]; Top1 [HINT, IntAct, Lit-BM-17; PMID 20195357, 34591642, 17314511]; Ubc [HINT, IntAct, SPIKE; PMID 16376880, 16996503, 19131971]; Vegfd [KEGG]; Wdr5 [HINT, IntAct; PMID 17353931, 37581220]